Organism: Serinicoccus hydrothermalis. Proteins placed by automatic annotation (unreviewed entries).

Member: fructose-bisphosphatase (EC 3.1.3.11). Genes: SGUI_2945 (A0A1B1NFZ2)
  beta-D-fructose 1,6-bisphosphate + H2O = beta-D-fructose 6-phosphate + phosphate [RHEA:11064]
Member: triose-phosphate isomerase (EC 5.3.1.1). Genes: tpiA (SGUI_0250, A0A1B1N895)
  D-glyceraldehyde 3-phosphate = dihydroxyacetone phosphate [RHEA:18585]

Pathway: gluconeogenesis (carbohydrate biosynthesis) in Serinicoccus hydrothermalis.
